Organism: Mus musculus (translated from human by orthology)
Modification: desumoylation

Substrates and sites (the sources may list a subunit or partner of the modifying enzyme):
Akt1: Lys276 [SIGNOR; PMID 23884910]

Enzyme: Senp1
Protein name: Sentrin-specific protease 1